Base excision repair - Mycolicibacterium brumae
KEGG pathway mbrm03410
Organism: Mycolicibacterium brumae (Prokaryotes > Bacteria > Actinomycetota > Mycolicibacterium)
Derived from the reference map by orthology, which does not show that the pathway is active here.
Only part of this genome's gene assignments is listed here.
Class: Genetic Information Processing > Replication and repair

[Genes]
* L2Z93_000893: DNA-3-methyladenine glycosylase I [K01246; EC 3.2.2.20]
* ligA (L2Z93_002617): DNA ligase (NAD+) [K01972; EC 6.5.1.2]
* polA (L2Z93_002010): DNA polymerase I [K02335; EC 2.7.7.7]
* nth (L2Z93_000280): endonuclease III [K10773; EC 3.2.2.-, 4.2.99.18]
